Pathway: Sulfur relay system - Paenibacillus naphthalenovorans
KEGG pathway pnp04122
Organism: Paenibacillus naphthalenovorans (Prokaryotes > Bacteria > Bacilli > Paenibacillus)
Genes are placed on KEGG's reference pathway by orthology. The organism may not use every step.
Class: Genetic Information Processing > Folding, sorting and degradation

Interactions and regulation (reference wiring, genes placed by orthology):
* Key: -> activation, -| inhibition, => induced expression, =| repressed expression, --- binding, -+- dissociation, ..> indirect effect, -/- lost interaction, ... state change.
* IJ22_09490 [iscS]/IJ22_27910 [iscS] -> IJ22_30290 [TST]/IJ22_44490 [TST]
* IJ22_26200 [moaD]/IJ22_04370 [moaX] --- IJ22_04360 [moeB]/IJ22_26260 [moeB]
* IJ22_26200 [moaD]/IJ22_04370 [moaX] -> IJ22_04370 [moaX]
* IJ22_09490 [iscS]/IJ22_27910 [iscS] -> IJ22_04360 [moeB]/IJ22_26260 [moeB]

Genes:
* IJ22_09490: cysteine desulfurase [K04487; EC 2.8.1.7]
* IJ22_27910: cysteine desulfurase [K04487; EC 2.8.1.7]
* IJ22_30290: 3-mercaptopyruvate sulfurtransferase [K01011; EC 2.8.1.1, 2.8.1.2]
* IJ22_44490: 3-mercaptopyruvate sulfurtransferase [K01011; EC 2.8.1.1, 2.8.1.2]
* IJ22_27930: tRNA (5-methylaminomethyl-2-thiouridylate)-methyltransferase [K00566; EC 2.8.1.13]
* IJ22_26170: cyclic pyranopterin phosphate synthase MoaA [K03639; EC 4.1.99.22]
* IJ22_36340: cyclic pyranopterin phosphate synthase MoaA [K03639; EC 4.1.99.22]
* IJ22_26200: MoaD family protein [K03636]
* IJ22_04370: molybdopterin converting factor [K21142; EC 2.8.1.12]
* IJ22_04360: thiamine biosynthesis protein ThiF [K21029; EC 2.7.7.80]
* IJ22_26260: thiamine biosynthesis protein ThiF [K21029; EC 2.7.7.80]
* IJ22_38490: molybdenum cofactor biosynthesis protein [K03637; EC 4.6.1.17]
